# Glycosylphosphatidylinositol (GPI)-anchor biosynthesis - Liolophura japonica (common chiton)
KEGG pathway ljp00563
Organism: Liolophura japonica (common chiton) (Eukaryotes > Animals > other Protostomes > Mollusks)
The steps and any description are KEGG's general ones. This genome's genes are matched to them by orthology.
Only part of this genome's gene assignments is listed here.
Class: Metabolism > Glycan biosynthesis and metabolism

## GPI-anchor remodeling (module M00983, complete in this genome)
1) C22970 => C22971. C22970 + H2O <=> C22971 + Hexadecanoic acid (R13398, EC 3.-.-.-). Catalysed by GPI inositol-deacylase: 135468370.
2) C22971 => C22963. C22971 + H2O <=> C22963 + Ethanolamine phosphate (R13399, EC 3.1.-.-). Catalysed by ethanolamine phosphate phosphodiesterase: 135474761.
3) C22963 => C22964. C22963 + H2O <=> C22964 + Unsaturated fatty acid (R13394, EC 3.1.1.-). Catalysed by post-GPI attachment to proteins factor 3: 135477508.
4) C22964 => C22965. Reaction R13396.

## GPI-anchor biosynthesis, core oligosaccharide (module M00065, partly present)
1) 1-Phosphatidyl-D-myo-inositol => (GlcNAc)1 (Ino-P)1. UDP-N-acetyl-D-glucosamine + 1-Phosphatidyl-D-myo-inositol <=> UDP + G00143 (R05916, EC 2.4.1.198). Catalysed by phosphatidylinositol N-acetylglucosaminyltransferase subunit A: 135475443; phosphatidylinositol N-acetylglucosaminyltransferase subunit H: 135468013; phosphatidylinositol N-acetylglucosaminyltransferase subunit C: 135480762; phosphatidylinositol N-acetylglucosaminyltransferase subunit Q: 135475021; phosphatidylinositol N-acetylglucosaminyltransferase subunit P: 135475595; dolichol phosphate-mannose biosynthesis regulatory protein: 135480299.
2) (GlcNAc)1 (Ino-P)1 => (GlcN)1 (Ino-P)1. G00143 + H2O <=> G00144 + Acetate (R05917, EC 3.5.1.89). Catalysed by N-acetylglucosaminylphosphatidylinositol deacetylase: 135476433.
3) (GlcN)1 (Ino-P)1 => (GlcN)1 (Ino(acyl)-P)1. Reaction R05918.
4) (GlcN)1 (Ino(acyl)-P)1 => (GlcN)1 (Ino(acyl)-P)1 (Man)1. Dolichyl phosphate D-mannose + G00145 <=> Dolichyl phosphate + G00146 (R05919, EC 2.4.1.-). Catalysed by GPI mannosyltransferase 1 subunit M: 135475330.
5) (GlcN)1 (Ino(acyl)-P)1 (Man)1 <=> (GlcN)1 (Ino(acyl)-P)1 (Man)2. G00146 + Dolichyl phosphate D-mannose <=> G13128 + Dolichyl phosphate (R12350, EC 2.4.1.-). Catalysed by GPI mannosyltransferase 2: 135468613.
6) (GlcN)1 (Ino(acyl)-P)1 (Man)2 <=> (GlcN)1 (Ino(acyl)-P)1 (Man)2 (EtN)1 (P)1. G13128 + Phosphatidylethanolamine <=> G00148 + 1,2-Diacyl-sn-glycerol (R12351, EC 2.7.-.-). Catalysed by GPI ethanolamine phosphate transferase 1: 135465482.
7) (GlcN)1 (Ino(acyl)-P)1 (Man)2 (EtN)1 (P)1 => (GlcN)1 (Ino(acyl)-P)1 (Man)3 (EtN)1 (P)1. Dolichyl phosphate D-mannose + G00148 <=> Dolichyl phosphate + G00149 (R05922, EC 2.4.1.-). Catalysed by GPI mannosyltransferase 3: 135471368.
8) (GlcN)1 (Ino(acyl)-P)1 (Man)3 (EtN)1 (P)1 => (GlcN)1 (Ino(acyl)-P)1 (Man)3 (EtN)2 (P)2. Phosphatidylethanolamine + G00149 <=> 1,2-Diacyl-sn-glycerol + G13044 (R08107, EC 2.7.-.-). Catalysed by GPI ethanolamine phosphate transferase 2/3 subunit F: 135466314; GPI ethanolamine phosphate transferase 3 subunit O: 135472725.
9) (GlcN)1 (Ino(acyl)-P)1 (Man)3 (EtN)2 (P)2 => (GlcN)1 (Ino(acyl)-P)1 (Man)3 (EtN)3 (P)3. Phosphatidylethanolamine + G13044 <=> 1,2-Diacyl-sn-glycerol + G13152 (R12702, EC 2.7.-.-). Catalysed by GPI ethanolamine phosphate transferase 2/3 subunit F: 135466314; ethanolamine phosphate transferase 2 subunit G: 135470781.

## Further reactions
  (GlcN)1 (Ino-P)1 => 6-(alpha-D-glucosaminyl)-1D-myo-inositol. G00144 + H2O <=> 6-(alpha-D-glucosaminyl)-1D-myo-inositol + Phosphatidate (R06623, EC 3.1.4.50). Catalysed by glycosylphosphatidylinositol phospholipase D: 135470662.
  Dolichyl phosphate D-mannose + (GlcN)1 (Ino(acyl)-P)1 (Man)3 (EtN)1 (P)1 => (GlcN)1 (Ino(acyl)-P)1 (Man)4 (EtN)1 (P)1. Dolichyl phosphate D-mannose + G00149 <=> Dolichyl phosphate + G00140 (R07129, EC 2.4.1.-). Catalysed by GPI mannosyltransferase 4: 135462075.
  (GlcN)1 (Ino(acyl)-P)1 (Man)4 (EtN)1 (P)1 + Phosphatidylethanolamine => (GlcN)1 (Ino(acyl)-P)1 (Man)4 (EtN)2 (P)2. Phosphatidylethanolamine + G00140 <=> 1,2-Diacyl-sn-glycerol + G00141 (R05923, EC 2.7.-.-). Catalysed by GPI ethanolamine phosphate transferase 2/3 subunit F: 135466314; GPI ethanolamine phosphate transferase 3 subunit O: 135472725.
  (GlcN)1 (Ino(acyl)-P)1 (Man)4 (EtN)2 (P)2 + Phosphatidylethanolamine => (GlcN)1 (Ino(acyl)-P)1 (Man)4 (EtN)3 (P)3. Phosphatidylethanolamine + G00141 <=> 1,2-Diacyl-sn-glycerol + G00151 (R05924, EC 2.7.-.-). Catalysed by GPI ethanolamine phosphate transferase 2/3 subunit F: 135466314; ethanolamine phosphate transferase 2 subunit G: 135470781.
  C22972 => Hexadecanoic acid + C22966. C22972 + H2O <=> C22966 + Hexadecanoic acid (R12687, EC 3.-.-.-). Catalysed by GPI inositol-deacylase: 135468370.
  C22966 => C22967. C22966 + H2O <=> C22967 + Unsaturated fatty acid (R13395, EC 3.1.1.-). Catalysed by post-GPI attachment to proteins factor 3: 135477508.

## Other genes on the map
  135465755: GPI-anchor transamidase subunit GAA1 [K05289]
  135480911: GPI-anchor transamidase subunit K [K05290]
  135477126: GPI-anchor transamidase subunit S [K05291]
  135465667: GPI-anchor transamidase subunit T [K05292]
  135474873: GPI-anchor transamidase subunit U [K05293]

## Modules complete in this genome
  GPI-anchor remodeling (M00983)
